# Protein homeostasis > autophagy > phagophore expansion > ATG8-phosphatidylethanolamine conjugation system > ATG8-maturation peptidase (ATG4)

Organism: Malus domestica
Source: MapMan bin assignment (PLAZA 5.0)

Genes assigned to this bin (2):
- MD00G1055200
- MD07G1000400

Identifier: 19.3.3.4.2
Parent bin: Protein homeostasis > autophagy > phagophore expansion > ATG8-phosphatidylethanolamine conjugation system
